A KEGG organism pathway
Organism: Actinomadura welshii (Prokaryotes > Bacteria > Actinomycetota > Actinomadura)
Projected from a reference pathway through KEGG orthologs, so not all of it need apply to this organism.

Reactions:
  Macrocin => Tylosin. S-Adenosyl-L-methionine + Macrocin <=> S-Adenosyl-L-homocysteine + Tylosin (R02858, EC 2.1.1.101). Catalysed by macrocin O-methyltransferase: ACN3XK_66300.
  Protomycinolide IV => Mycinamicin VIII. dTDP-D-desosamine + Protomycinolide IV <=> Mycinamicin VIII + dTDP (R10876, EC 2.4.1.-). Catalysed by protomycinolide IV desosaminyltransferase: ACN3XK_66190.

Name of this pathway: Biosynthesis of 12-, 14- and 16-membered macrolides - Actinomadura welshii
KEGG pathway aws00522
Class: Metabolism > Metabolism of terpenoids and polyketides
